MapMan bin: Nutrient uptake > metal homeostasis > iron > chelation-based strategy uptake > ferric cation-chelator transporter (YSL)
Species: Quercus lobata
Database: MapMan bin assignment (PLAZA 5.0)
Identifier: 25.4.2.2.2
Parent bin: Nutrient uptake > metal homeostasis > iron > chelation-based strategy uptake

Genes assigned to this bin (15):
- LOC115960402 (probable metal-nicotianamine transporter YSL7)
- LOC115982074 (probable metal-nicotianamine transporter YSL7)
- YSL3 (YELLOW STRIPE like 3)
- QL08p011900
- QL08p012066
- QL02p055408
- LOC115957472 (probable metal-nicotianamine transporter YSL7)
- QL02p056462
- LOC115959690 (probable metal-nicotianamine transporter YSL8)
- LOC115953576 (probable metal-nicotianamine transporter YSL7)
- YSL6 (YELLOW STRIPE like 6)
- LOC115960001 (probable metal-nicotianamine transporter YSL7)
- YSL1 (YELLOW STRIPE like 1)
- QL08p012071
- QL09p054292
